Organism: Alkaliphilus oremlandii OhILAs. Proteins placed by automatic annotation (unreviewed entries).

Sub-pathway: L-asparagine from L-aspartate (ammonia route)
Step 1 of 1: aspartate--ammonia ligase (EC 6.3.1.1). Genes: asnA (Clos_0232, A8MKX8)
  L-aspartate + NH4(+) + ATP = L-asparagine + AMP + diphosphate + H(+) [RHEA:11372]

Pathway: L-asparagine biosynthesis (amino-acid biosynthesis) in Alkaliphilus oremlandii OhILAs.
